Pathway: Inositol phosphate metabolism - Metapseudomonas otitidis
KEGG pathway poj00562
Organism: Metapseudomonas otitidis (Prokaryotes > Bacteria > other Gammaproteobacteria > Metapseudomonas)
The steps and any description are KEGG's general ones. This genome's genes are matched to them by orthology.
Class: Metabolism > Carbohydrate metabolism

Reactions
- 1D-myo-Inositol 3-phosphate => myo-Inositol. 1D-myo-Inositol 3-phosphate + H2O <=> myo-Inositol + Orthophosphate (R01187, EC 3.1.3.25). Catalysed by myo-inositol-1(or 4)-monophosphatase: suhB (PtoMrB4_45590).
- 1-Phosphatidyl-D-myo-inositol => Inositol 1-phosphate. 1-Phosphatidyl-D-myo-inositol + H2O <=> Inositol 1-phosphate + 1,2-Diacyl-sn-glycerol (R03332, EC 3.1.4.3). Catalysed by phospholipase C: plcN (PtoMrB4_28090).
- Inositol 1-phosphate => myo-Inositol. Inositol 1-phosphate + H2O <=> myo-Inositol + Orthophosphate (R01185, EC 3.1.3.25). Catalysed by myo-inositol-1(or 4)-monophosphatase: suhB.
- 3-Oxopropanoate => Acetyl-CoA. 3-Oxopropanoate + CoA + NAD+ <=> Acetyl-CoA + CO2 + NADH + H+ (R00705, EC 1.2.1.18, 1.2.1.27). Catalysed by malonate-semialdehyde dehydrogenase (acetylating) / methylmalonate-semialdehyde dehydrogenase: PtoMrB4_24490, bauC (PtoMrB4_49710).
- 3-Oxopropanoate => Acetyl-CoA. 3-Oxopropanoate + CoA + NADP+ <=> Acetyl-CoA + CO2 + NADPH + H+ (R00706, EC 1.2.1.18). Catalysed by malonate-semialdehyde dehydrogenase (acetylating) / methylmalonate-semialdehyde dehydrogenase: PtoMrB4_24490, bauC.
- Glycerone phosphate => D-Glyceraldehyde 3-phosphate. D-Glyceraldehyde 3-phosphate <=> Glycerone phosphate (R01015, EC 5.3.1.1). Catalysed by triosephosphate isomerase (TIM): tpiA (PtoMrB4_48630).
- myo-Inositol 4-phosphate => myo-Inositol. myo-Inositol 4-phosphate + H2O <=> myo-Inositol + Orthophosphate (R01186, EC 3.1.3.25). Catalysed by myo-inositol-1(or 4)-monophosphatase: suhB.
